L-arginine biosynthesis in Egicoccus halophilus

Class: Amino-acid biosynthesis. Proteins placed by automatic annotation (unreviewed entries).

Sub-pathway: N(2)-acetyl-L-ornithine from L-glutamate
Step 1 of 4: amino-acid N-acetyltransferase (EC 2.3.1.1); glutamate N-acetyltransferase (EC 2.3.1.35). Genes: argJ (GCM10011354_24400, A0A8J3A9G6)
  L-glutamate + acetyl-CoA = N-acetyl-L-glutamate + CoA + H(+) [RHEA:24292]
  N(2)-acetyl-L-ornithine + L-glutamate = N-acetyl-L-glutamate + L-ornithine [RHEA:15349]
Step 2 of 4: acetylglutamate kinase (EC 2.7.2.8). Genes: argB (GCM10011354_24410, A0A8J3ABJ2)
  N-acetyl-L-glutamate + ATP = N-acetyl-L-glutamyl 5-phosphate + ADP [RHEA:14629]
Step 3 of 4: N-acetyl-gamma-glutamyl-phosphate reductase (EC 1.2.1.38). Genes: argC (GCM10011354_24390, A0A8J3A900)
  N-acetyl-L-glutamate 5-semialdehyde + phosphate + NADP(+) = N-acetyl-L-glutamyl 5-phosphate + NADPH + H(+) [RHEA:21588]

Sub-pathway: carbamoyl phosphate from bicarbonate
Step 1 of 1: carbamoyl-phosphate synthase (glutamine-hydrolyzing) (EC 6.3.5.5). Genes: carA (GCM10011354_23890, A0A8J3ABE9)
  hydrogencarbonate + L-glutamine + 2 ATP + H2O = carbamoyl phosphate + L-glutamate + 2 ADP + phosphate + 2 H(+) [RHEA:18633]
  L-glutamine + H2O = L-glutamate + NH4(+) [RHEA:15889]
Step 1 of 1: carbamoyl-phosphate synthase (glutamine-hydrolyzing) (EC 6.3.5.5); carbamoyl-phosphate synthase (ammonia) (EC 6.3.4.16). Genes: carB (GCM10011354_23900, A0A8J3AB95)
  hydrogencarbonate + L-glutamine + 2 ATP + H2O = carbamoyl phosphate + L-glutamate + 2 ADP + phosphate + 2 H(+) [RHEA:18633]
  hydrogencarbonate + NH4(+) + 2 ATP = carbamoyl phosphate + 2 ADP + phosphate + 2 H(+) [RHEA:18029]

Sub-pathway: L-arginine from L-ornithine and carbamoyl phosphate
Step 2 of 3: argininosuccinate synthase (EC 6.3.4.5). Genes: argG (GCM10011354_24450, A0A8J3EUM8)
  L-citrulline + L-aspartate + ATP = 2-(N(omega)-L-arginino)succinate + AMP + diphosphate + H(+) [RHEA:10932]
Step 3 of 3: argininosuccinate lyase (EC 4.3.2.1). Genes: argH (GCM10011354_24460, A0A8J3ESI4)
  2-(N(omega)-L-arginino)succinate = fumarate + L-arginine [RHEA:24020]

Not placed at a step:
Other members. Genes: argR (GCM10011354_24440, A0A8J3AG70)
